Linoleic acid metabolism - Megalobrama amblycephala (Wuchang bream)
KEGG pathway mamb00591
Organism: Megalobrama amblycephala (Wuchang bream) (Eukaryotes > Animals > Fishes > Cypriniformes)
Projected from a reference pathway through KEGG orthologs, so not all of it need apply to this organism.
Class: Metabolism > Lipid metabolism

Reactions
  Phosphatidylcholine => Linoleate. Phosphatidylcholine + H2O <=> 1-Acyl-sn-glycero-3-phosphocholine + Linoleate (R07064, EC 3.1.1.4). Catalysed by secretory phospholipase A2: proca1 (125249355), pla2g3 (125262520), pla2g10 (125270000), pla2g12b (125277443), 125280058, 125280061, 125280062, 125280063; phospholipase B1, membrane-associated: plb1 (125268813); cytosolic phospholipase A2: 125245073, 125246655, pla2g4aa (125250122), 125261869, 125261870, 125262001, 125266030, 125266031, 125266034, 125266162, 125266251, 125266252, 125266253, 125266254, 125266255, 125266256, 125266257, 125266258, 125266259, 125266261, 125266268, 125266277, 125266278, 125266279, 125266336, pla2g4f.2 (125268789), pla2g4f.1 (125268790), pla2g4ab (125278200); calcium-independent phospholipase A2: pla2g6 (125253642); HRAS-like suppressor 3: 125258879, 125259348, 125274627.
  Linoleate => 9(10)-EpOME. Linoleate + Oxygen + NADPH + H+ <=> 9(10)-EpOME + NADP+ + H2O (R07055, EC 1.14.14.1). Catalysed by cytochrome P450 family 2 subfamily J: 125271930, 125277848, 125277849, 125277850, 125277851, 125277854, 125277856; cytochrome P450 family 3 subfamily A: 125269666, 125269683, 125269685, 125271550.
  Linoleate => 12(13)-EpOME. Linoleate + Oxygen + NADPH + H+ <=> 12(13)-EpOME + NADP+ + H2O (R07056, EC 1.14.14.1). Catalysed by cytochrome P450 family 2 subfamily J: 125271930, 125277848, 125277849, 125277850, 125277851, 125277854, 125277856; cytochrome P450 family 3 subfamily A: 125269666, 125269683, 125269685, 125271550.
